Pathway: Biosynthesis of unsaturated fatty acids - Homoserinimonas hongtaonis
KEGG pathway salc01040
Organism: Homoserinimonas hongtaonis (Prokaryotes > Bacteria > Actinomycetota > Homoserinimonas)
The steps and any description are KEGG's general ones. This genome's genes are matched to them by orthology.
Class: Metabolism > Lipid metabolism

Reactions
- (6Z,9Z,12Z,15Z,18Z,21Z)-Tetracosahexaenoyl-CoA => (2E,6Z,9Z,12Z,15Z,18Z,21Z)-Tetracosaheptaenoyl-CoA. (6Z,9Z,12Z,15Z,18Z,21Z)-Tetracosahexaenoyl-CoA + Oxygen <=> (2E,6Z,9Z,12Z,15Z,18Z,21Z)-Tetracosaheptaenoyl-CoA + Hydrogen peroxide (R07934, EC 1.3.3.6). Catalysed by acyl-CoA oxidase: C2138_11770.
- (6Z,9Z,12Z,15Z,18Z)-Tetracosapentaenoyl-CoA => (2E,6Z,9Z,12Z,15Z,18Z)-Tetracosahexaenoyl-CoA. (6Z,9Z,12Z,15Z,18Z)-Tetracosapentaenoyl-CoA + Oxygen <=> (2E,6Z,9Z,12Z,15Z,18Z)-Tetracosahexaenoyl-CoA + Hydrogen peroxide (R07950, EC 1.3.3.6). Catalysed by acyl-CoA oxidase: C2138_11770.
- Palmitoyl-CoA => Hexadecanoic acid. Palmitoyl-CoA + H2O <=> CoA + Hexadecanoic acid (R01274, EC 3.1.2.2, 3.1.2.20, 3.1.2.-). Catalysed by acyl-CoA thioesterase I: C2138_11370; acyl-CoA thioesterase II: C2138_08165.
